Pathway: Tyrosine metabolism - Aureimonas altamirensis
KEGG pathway aalm00350
Organism: Aureimonas altamirensis (Prokaryotes > Bacteria > Alphaproteobacteria > Aureimonas)
Genes are placed on KEGG's reference pathway by orthology. The organism may not use every step.
Only part of this genome's gene assignments is listed here.
Class: Metabolism > Amino acid metabolism

[Reactions]
L-Tyrosine <=> 3-(4-Hydroxyphenyl)pyruvate. L-Tyrosine + 2-Oxoglutarate <=> 3-(4-Hydroxyphenyl)pyruvate + L-Glutamate (R00734, EC 2.6.1.1, 2.6.1.9). Catalysed by aspartate aminotransferase: LUX29_07130; histidinol-phosphate aminotransferase: LUX29_04780.
Succinate semialdehyde => Succinate. Succinate semialdehyde + NAD+ + H2O <=> Succinate + NADH + H+ (R00713, EC 1.2.1.16). Catalysed by succinate-semialdehyde dehydrogenase / glutarate-semialdehyde dehydrogenase: LUX29_00515, LUX29_01655, LUX29_04295, LUX29_12500, LUX29_13195, LUX29_13480.
Succinate semialdehyde => Succinate. Succinate semialdehyde + NADP+ + H2O <=> Succinate + NADPH + H+ (R00714, EC 1.2.1.16, 1.2.1.79). Catalysed by succinate-semialdehyde dehydrogenase / glutarate-semialdehyde dehydrogenase: LUX29_00515, LUX29_01655, LUX29_04295, LUX29_12500, LUX29_13195, LUX29_13480.
3,4-Dihydroxyphenylethyleneglycol <=> 3,4-Dihydroxymandelaldehyde. 3,4-Dihydroxyphenylethyleneglycol + NAD+ <=> 3,4-Dihydroxymandelaldehyde + NADH + H+ (R04880, EC 1.1.1.1). Catalysed by S-(hydroxymethyl)glutathione dehydrogenase / alcohol dehydrogenase: LUX29_03490; alcohol dehydrogenase, propanol-preferring: LUX29_13465.
